Taurine and hypotaurine metabolism - Bacteroides eggerthii
KEGG pathway beg00430
Organism: Bacteroides eggerthii (Prokaryotes > Bacteria > Bacteroidota > Bacteroides)
The steps and any description are KEGG's general ones. This genome's genes are matched to them by orthology.
Class: Metabolism > Metabolism of other amino acids

[Phosphate acetyltransferase-acetate kinase pathway, acetyl-CoA => acetate (module M00579, complete in this genome)]
(1) Acetyl-CoA <=> Acetyl phosphate. Acetyl-CoA + Orthophosphate <=> CoA + Acetyl phosphate (R00230, EC 2.3.1.8). Catalysed by phosphate acetyltransferase: pta_1 (INE88_01515).
(2) Acetyl phosphate <=> Acetate. ATP + Acetate <=> ADP + Acetyl phosphate (R00315, EC 2.7.2.1). Catalysed by acetate kinase: ackA (INE88_01514).

[Further reactions]
L-Cysteate => Taurine. L-Cysteate <=> Taurine + CO2 (R01682, EC 4.1.1.15). Catalysed by glutamate decarboxylase: gadB (INE88_03287).
L-Alanine <=> Pyruvate. L-Alanine + NAD+ + H2O <=> Pyruvate + Ammonia + NADH + H+ (R00396, EC 1.4.1.1). Catalysed by alanine dehydrogenase: ald (INE88_03288).
3-Sulfino-L-alanine => Hypotaurine. 3-Sulfino-L-alanine <=> Hypotaurine + CO2 (R02466, EC 4.1.1.15). Catalysed by glutamate decarboxylase: gadB.

[Modules complete in this genome]
Phosphate acetyltransferase-acetate kinase pathway, acetyl-CoA => acetate (M00579)
